Pathway: Terpenoid backbone biosynthesis - Aromatoleum bremense
KEGG pathway abre00900
Organism: Aromatoleum bremense (Prokaryotes > Bacteria > Betaproteobacteria > Aromatoleum)
The steps and any description are KEGG's general ones. This genome's genes are matched to them by orthology.
Class: Metabolism > Metabolism of terpenoids and polyketides

Terpenoids, also known as isoprenoids, are a large class of natural products consisting of isoprene (C5) units. There are two biosynthetic pathways, the mevalonate pathway and the non-mevalonate pathway or the MEP/DOXP pathway, for the terpenoid building blocks: isopentenyl diphosphate (IPP) and dimethylallyl diphosphate (DMAPP). The action of prenyltransferases then generates higher-order building blocks: geranyl diphosphate (GPP), farsenyl diphosphate (FPP), and geranylgeranyl diphosphate (GGPP), which are the precursors of monoterpenoids (C10), sesquiterpenoids (C15), and diterpenoids (C20), respectively. Condensation of these building blocks gives rise to the precursors of sterols (C30) and carotenoids (C40). The MEP/DOXP pathway is absent in higher animals and fungi, but in green plants the MEP/DOXP and mevalonate pathways co-exist in separate cellular compartments. The MEP/DOXP pathway, operating in the plastids, is responsible for the formation of essential oil monoterpenes and linalyl acetate, some sesquiterpenes, diterpenes, and carotenoids and phytol. The mevalonate pathway, operating in the cytosol, gives rise to triterpenes, sterols, and most sesquiterpenes.

C5 isoprenoid biosynthesis, non-mevalonate pathway (module M00096, complete in this genome):
1. D-Glyceraldehyde 3-phosphate + Pyruvate <=> 1-Deoxy-D-xylulose 5-phosphate. Pyruvate + D-Glyceraldehyde 3-phosphate <=> 1-Deoxy-D-xylulose 5-phosphate + CO2 (R05636, EC 2.2.1.7). Catalysed by 1-deoxy-D-xylulose-5-phosphate synthase: dxs (pbN1_28790).
2. 1-Deoxy-D-xylulose 5-phosphate => 2-C-Methyl-D-erythritol 4-phosphate. 2-C-Methyl-D-erythritol 4-phosphate + NADP+ <=> 1-Deoxy-D-xylulose 5-phosphate + NADPH + H+ (R05688, EC 1.1.1.267). Catalysed by 1-deoxy-D-xylulose-5-phosphate reductoisomerase: dxr (pbN1_35970).
3. 2-C-Methyl-D-erythritol 4-phosphate => 4-(Cytidine 5'-diphospho)-2-C-methyl-D-erythritol. 2-C-Methyl-D-erythritol 4-phosphate + CTP <=> 4-(Cytidine 5'-diphospho)-2-C-methyl-D-erythritol + Diphosphate (R05633, EC 2.7.7.60). Catalysed by 2-C-methyl-D-erythritol 4-phosphate cytidylyltransferase: ispD (pbN1_40390).
4. 4-(Cytidine 5'-diphospho)-2-C-methyl-D-erythritol => 2-Phospho-4-(cytidine 5'-diphospho)-2-C-methyl-D-erythritol. 4-(Cytidine 5'-diphospho)-2-C-methyl-D-erythritol + ATP <=> 2-Phospho-4-(cytidine 5'-diphospho)-2-C-methyl-D-erythritol + ADP (R05634, EC 2.7.1.148). Catalysed by 4-diphosphocytidyl-2-C-methyl-D-erythritol kinase: ispE (pbN1_11680).
5. 2-Phospho-4-(cytidine 5'-diphospho)-2-C-methyl-D-erythritol => 2-C-Methyl-D-erythritol 2,4-cyclodiphosphate. 2-Phospho-4-(cytidine 5'-diphospho)-2-C-methyl-D-erythritol <=> 2-C-Methyl-D-erythritol 2,4-cyclodiphosphate + CMP (R05637, EC 4.6.1.12). Catalysed by 2-C-methyl-D-erythritol 2,4-cyclodiphosphate synthase: ispF (pbN1_40380).
6. 2-C-Methyl-D-erythritol 2,4-cyclodiphosphate => 1-Hydroxy-2-methyl-2-butenyl 4-diphosphate. 2-C-Methyl-D-erythritol 2,4-cyclodiphosphate + 2 Reduced ferredoxin <=> 1-Hydroxy-2-methyl-2-butenyl 4-diphosphate + H2O + 2 Oxidized ferredoxin (R08689, EC 1.17.7.1). Catalysed by (E)-4-hydroxy-3-methylbut-2-enyl-diphosphate synthase: ispG (pbN1_10950). Alternatively: 1-Hydroxy-2-methyl-2-butenyl 4-diphosphate + H2O + Oxidized flavodoxin <=> 2-C-Methyl-D-erythritol 2,4-cyclodiphosphate + Reduced flavodoxin (R10859, EC 1.17.7.3). Catalysed by (E)-4-hydroxy-3-methylbut-2-enyl-diphosphate synthase: ispG.
7. 1-Hydroxy-2-methyl-2-butenyl 4-diphosphate => Isopentenyl diphosphate. 1-Hydroxy-2-methyl-2-butenyl 4-diphosphate + 2 Reduced ferredoxin + 2 H+ <=> Isopentenyl diphosphate + 2 Oxidized ferredoxin + H2O (R05884, EC 1.17.7.4). Catalysed by 4-hydroxy-3-methylbut-2-en-1-yl diphosphate reductase: ispH (pbN1_28830).
8. Isopentenyl diphosphate <=> Dimethylallyl diphosphate (R01123, EC 5.3.3.2). Catalysed by isopentenyl-diphosphate Delta-isomerase: idi (pbN1_00420).

C10-C20 isoprenoid biosynthesis, bacteria (module M00364, complete in this genome):
1. Dimethylallyl diphosphate + Isopentenyl diphosphate => Geranyl diphosphate. Dimethylallyl diphosphate + Isopentenyl diphosphate <=> Diphosphate + Geranyl diphosphate (R01658, EC 2.5.1.1). Catalysed by farnesyl diphosphate synthase: pbN1_28800.
2. Geranyl diphosphate + Isopentenyl diphosphate => trans,trans-Farnesyl diphosphate. Geranyl diphosphate + Isopentenyl diphosphate <=> Diphosphate + trans,trans-Farnesyl diphosphate (R02003, EC 2.5.1.10). Catalysed by farnesyl diphosphate synthase: pbN1_28800.
3. trans,trans-Farnesyl diphosphate + Isopentenyl diphosphate => Geranylgeranyl diphosphate. Reaction R02061. No gene is listed for this step.

Further reactions:
* Acetyl-CoA <=> Acetoacetyl-CoA. 2 Acetyl-CoA <=> CoA + Acetoacetyl-CoA (R00238, EC 2.3.1.16, 2.3.1.9). Catalysed by acetyl-CoA C-acetyltransferase: pbN1_04080, thlA5 (pbN1_04640), fadA2 (pbN1_15040), pbN1_22170, thlA6 (pbN1_32790), pbN1_41990, thlA1 (pbN1_02400).
* trans-Anhydromevalonate 5-phosphate => Isopentenyl phosphate. trans-Anhydromevalonate 5-phosphate <=> Isopentenyl phosphate + CO2 (R12895, EC 4.1.1.126). Catalysed by flavin prenyltransferase: ubiX1 (pbN1_00400), ubiX2 (pbN1_19140).
* 1-Hydroxy-2-methyl-2-butenyl 4-diphosphate => Dimethylallyl diphosphate. Dimethylallyl diphosphate + 2 Oxidized ferredoxin + H2O <=> 1-Hydroxy-2-methyl-2-butenyl 4-diphosphate + 2 Reduced ferredoxin + 2 H+ (R08210, EC 1.17.7.4). Catalysed by 4-hydroxy-3-methylbut-2-en-1-yl diphosphate reductase: ispH.
* trans,trans-Farnesyl diphosphate => di-trans,poly-cis-Undecaprenyl diphosphate. trans,trans-Farnesyl diphosphate + 8 Isopentenyl diphosphate <=> di-trans,poly-cis-Undecaprenyl diphosphate + 8 Diphosphate (R06447, EC 2.5.1.31). Catalysed by undecaprenyl diphosphate synthase: uppS (pbN1_35950).
* trans,trans-Farnesyl diphosphate => all-trans-Octaprenyl diphosphate. trans,trans-Farnesyl diphosphate + 5 Isopentenyl diphosphate <=> all-trans-Octaprenyl diphosphate + 5 Diphosphate (R09248, EC 2.5.1.90). Catalysed by octaprenyl-diphosphate synthase: ispB (pbN1_28760).
* S-Farnesyl protein => Protein C-terminal S-farnesyl-L-cysteine. S-Farnesyl protein + H2O <=> Protein C-terminal S-farnesyl-L-cysteine + Peptide (R09845, EC 3.4.24.84). Catalysed by STE24 endopeptidase: pbN1_04620.

Modules complete in this genome:
* C10-C20 isoprenoid biosynthesis, bacteria (M00364)
* C5 isoprenoid biosynthesis, non-mevalonate pathway (M00096)
